AGORA2 Clostridium baratii str Sullivan: Nucleotide salvage pathway
Organism: Clostridium baratii str Sullivan
4 reactions and 5 genes.

1. Adenine Phosphoribosyltransferase (ADPT), EC 2.4.2.7, 2.4.2.8
   Adenine + 5-Phospho-alpha-D-ribose 1-diphosphate -> AMP + Diphosphate  (cytosol)
   Genes: U729_RS14790

2. Guanine Phosphoribosyltransferase (GUAPRT), EC 2.4.2.22, 2.4.2.7, 2.4.2.8
   Guanine + 5-Phospho-alpha-D-ribose 1-diphosphate -> GMP + Diphosphate  (cytosol)
   Genes: U729_RS14925 or U729_RS06275

3. Hypoxanthine Phosphoribosyltransferase (Hypoxanthine) (HXPRT), EC 2.4.2.8
   Hypoxanthine + 5-Phospho-alpha-D-ribose 1-diphosphate -> IMP + Diphosphate  (cytosol)
   Genes: U729_RS06275 or U729_RS14925

4. uracil phosphoribosyltransferase (UPPRT), EC 2.4.2.9
   5-Phospho-alpha-D-ribose 1-diphosphate + uracil -> Diphosphate + UMP  (cytosol)
   Genes: (U729_RS07960 or U729_RS14000) and U729_RS14000

Genes: U729_RS14790, U729_RS14925, U729_RS06275, U729_RS07960, U729_RS14000